L-tryptophan biosynthesis in Agromyces ramosus

Class: Amino-acid biosynthesis. Proteins placed by automatic annotation (unreviewed entries).

Sub-pathway: L-tryptophan from chorismate
Step 1 of 5: anthranilate synthase (EC 4.1.3.27). Genes: trpE (EV187_1917, A0A4Q7MGD7)
  chorismate + L-glutamine = anthranilate + pyruvate + L-glutamate + H(+) [RHEA:21732]
Step 2 of 5: anthranilate phosphoribosyltransferase (EC 2.4.2.18). Genes: trpD (EV187_2069, A0A4Q7MFL2)
  N-(5-phospho-beta-D-ribosyl)anthranilate + diphosphate = 5-phospho-alpha-D-ribose 1-diphosphate + anthranilate [RHEA:11768]
Step 4 of 5: indole-3-glycerol-phosphate synthase (EC 4.1.1.48). Genes: EV187_1920 (A0A4Q7ME18)
  1-(2-carboxyphenylamino)-1-deoxy-D-ribulose 5-phosphate + H(+) = (1S,2R)-1-C-(indol-3-yl)glycerol 3-phosphate + CO2 + H2O [RHEA:23476]
Step 5 of 5: tryptophan synthase (EC 4.2.1.20). Genes: trpA (EV187_1922, A0A4Q7MFJ7), trpB (EV187_1921, A0A4Q7MHJ7)
  (1S,2R)-1-C-(indol-3-yl)glycerol 3-phosphate + L-serine = D-glyceraldehyde 3-phosphate + L-tryptophan + H2O [RHEA:10532]
